A KEGG organism pathway
Organism: Caretta caretta (Loggerhead turtle) (Eukaryotes > Animals > Reptiles > Testudines)
Derived from the reference map by orthology, which does not show that the pathway is active here.

Interactions and regulation (reference wiring, genes placed by orthology):
PAN2 binds PAN3.
PABPC1L/PABPC4/PABPC1 binds TOB1 group (TOB1, BTG2, BTG4, TOB2, BTG1, 125640157 [TOB]).
PABPC1L/PABPC4/PABPC1 activates PAN3 by binding.
PABPC1L/PABPC4/PABPC1 activates CNOT7/CNOT8.

Genes:
PFKM (125629334): LOW QUALITY PROTEIN: ATP-dependent 6-phosphofructokinase, muscle type [K00850; EC 2.7.1.11]
PFKP (125631274): ATP-dependent 6-phosphofructokinase, platelet type isoform X1 [K00850; EC 2.7.1.11]
PFKL (125642162): ATP-dependent 6-phosphofructokinase, liver type isoform X1 [K00850; EC 2.7.1.11]
PNPT1 (125633493): polyribonucleotide nucleotidyltransferase 1, mitochondrial isoform X1 [K00962; EC 2.7.7.8]
PNLDC1 (125633998): poly(A)-specific ribonuclease PNLDC1 isoform X1 [K01148; EC 3.1.13.4]
PARN (125644180): poly(A)-specific ribonuclease PARN isoform X1 [K01148; EC 3.1.13.4]
ENO2 (125622707): gamma-enolase isoform X1 [K01689; EC 4.2.1.11]
ENO1 (125624284): alpha-enolase [K01689; EC 4.2.1.11]
ENO3 (125628728): beta-enolase [K01689; EC 4.2.1.11]
TENT4B (125620614): LOW QUALITY PROTEIN: terminal nucleotidyltransferase 4B [K03514; EC 2.7.7.19]
TENT4A (125631990): terminal nucleotidyltransferase 4A isoform X1 [K03514; EC 2.7.7.19]
EXOSC9 (125635470): exosome complex component RRP45 [K03678]
EXOSC2 (125623678): exosome complex component RRP4 [K03679]
HSPA9 (125641088): stress-70 protein, mitochondrial [K04043]
HSPD1 (125645157): 60 kDa heat shock protein, mitochondrial isoform X1 [K04077; EC 5.6.1.7]
EXOSC1 (125639712): exosome complex component CSL4 [K07573]
CNOT4 (125630035): CCR4-NOT transcription complex subunit 4 isoform X1 [K10643; EC 2.3.2.27]
EXOSC4 (125630900): exosome complex component RRP41 [K11600]
PAN2 (125627689): PAN2-PAN3 deadenylation complex catalytic subunit PAN2 isoform X1 [K12571; EC 3.1.13.4]
PAN3 (125635134): PAB-dependent poly(A)-specific ribonuclease subunit 3 [K12572]
CNOT3 (125627936): CCR4-NOT transcription complex subunit 3 [K12580]
CNOT7 (125635873): CCR4-NOT transcription complex subunit 7/8 [K12581]
CNOT8 (125641229): CCR4-NOT transcription complex subunit 7/8 [K12581]
DCPS (125625495): m7GpppX diphosphatase isoform X1 [K12584; EC 3.6.1.59]
DIS3 (125637548): exosome complex exonuclease DIS3/RRP44 [K12585; EC 3.1.13.-]
EXOSC8 (125635869): exosome complex component RRP43 [K12586]
EXOSC6 (125620749): exosome complex component MTR3 [K12587]
EXOSC7 (125631742): exosome complex component RRP42 [K12589]
EXOSC5 (125628070): exosome complex component RRP46 [K12590]
EXOSC10 (125624347): exosome complex exonuclease RRP6 [K12591; EC 3.1.13.-]
C1D (125633444): exosome complex protein LRP1 [K12592]
MPHOSPH6 (125620894): M-phase phosphoprotein 6, animal type [K12593]
ZCCHC7 (125636662): protein AIR1/2 [K12597]
MTREX (125637292): exosome RNA helicase MTR4 isoform X1 [K12598; EC 5.6.2.6]
SKIC2 (125620989): helicase SKI2W isoform X1 [K12599; EC 5.6.2.6]
SKIC3 (125636832): superkiller protein 3 [K12600]
SKIC8 (125643296): WD repeat-containing protein 61 [K12602]
CNOT6L (125635289): CCR4-NOT transcription complex subunit 6-like [K12603; EC 3.1.13.4]
CNOT6 (125641897): CCR4-NOT transcription complex subunit 6 isoform X1 [K12603; EC 3.1.13.4]
CNOT1 (125620656): CCR4-NOT transcription complex subunit 1 [K12604]
CNOT2 (125630192): CCR4-NOT transcription complex subunit 2 [K12605]
CNOT9 (125644607): CCR4-NOT transcription complex subunit 9 [K12606]
CNOT10 (125631646): CCR4-NOT transcription complex subunit 10 [K12607]
DCP1A (125640033): mRNA-decapping enzyme 1A isoform X1 [K12610; EC 3.-.-.-]
DCP1B (125625741): mRNA-decapping enzyme 1B [K12611; EC 3.-.-.-]
DCP2 (125636537): m7GpppN-mRNA hydrolase isoform X1 [K12613; EC 3.6.1.62]
DDX6 (125625329): probable ATP-dependent RNA helicase DDX6 [K12614; EC 5.6.2.7]
EDC3 (125643420): enhancer of mRNA-decapping protein 3 [K12615]
EDC4 (125620904): enhancer of mRNA-decapping protein 4 [K12616]
PATL1 (125638818): DNA topoisomerase 2-associated protein PAT1 [K12617]
XRN1 (125642463): 5'-3' exoribonuclease 1 isoform X1 [K12618; EC 3.1.13.-]
XRN2 (125633315): 5'-3' exoribonuclease 2 [K12619; EC 3.1.13.-]
LSM1 (125626338): U6 snRNA-associated Sm-like protein LSm1 [K12620]
LSM2 (125621335): U6 snRNA-associated Sm-like protein LSm2 [K12621]
LSM3 (125640691): U6 snRNA-associated Sm-like protein LSm3 [K12622]
LSM4 (125626967): U6 snRNA-associated Sm-like protein LSm4 [K12623]
LSM5 (125631794): U6 snRNA-associated Sm-like protein LSm5 [K12624]
LSM6 (125635419): U6 snRNA-associated Sm-like protein LSm6 [K12625]
LSM7 (125627324): U6 snRNA-associated Sm-like protein LSm7 [K12626]
LSM8 (125630360): U6 snRNA-associated Sm-like protein LSm8 [K12627]
PABPC1L (125622669): polyadenylate-binding protein [K13126]
PABPC4 (125624734): polyadenylate-binding protein [K13126]
PABPC1 (125632715): polyadenylate-binding protein [K13126]
DHX36 (125642360): ATP-dependent DNA/RNA helicase DHX36 isoform X1 [K14442; EC 5.6.2.6]
TOB1 (125621321): protein Tob/BTG [K14443]
BTG2 (125625129): protein Tob/BTG [K14443]
BTG4 (125625442): protein Tob/BTG [K14443]
TOB2 (125629735): protein Tob/BTG [K14443]
BTG1 (125630105): protein Tob/BTG [K14443]
125640157: protein Tob/BTG [K14443]
125628378: U8 snoRNA-decapping enzyme-like [K16855; EC 3.6.1.62, 3.6.1.64]
DIS3L (125644012): DIS3-like exonuclease 1 [K18681; EC 3.1.13.-]

The pathway described above: RNA degradation - Caretta caretta (Loggerhead turtle)
KEGG pathway ccay03018
Class: Genetic Information Processing > Folding, sorting and degradation
